Brucella sp. 1315
=================

Carbohydrate-active enzymes of this genome, by CAZy family (locus or protein name [GenBank protein]).
Taxonomy ID: 2975050
Lineage: cellular organisms; Bacteria; Pseudomonadati; Pseudomonadota; Alphaproteobacteria; Hyphomicrobiales; Brucellaceae; Brucella/Ochrobactrum group; Brucella; unclassified Brucella
Glycoside Hydrolases (GH) in 23 proteins; GlycosylTransferases (GT) in 32 proteins; Carbohydrate Esterases (CE) in 3 proteins; Carbohydrate-Binding Modules (CBM) in 2 proteins

GH3
  NYO63_04015 (NagZ) [UWF67316.1]
GH9
  NYO63_13855 (fragment) [UWF67721.1]
GH23
  NYO63_00310 [UWF66645.1]
  NYO63_07175 [UWF66015.1]
  NYO63_06875 [UWF65962.1]
  NYO63_02995 [UWF67560.1]
GH24
  NYO63_04370 [UWF67382.1]
GH25
  NYO63_06895 [UWF65965.1]
  NYO63_10950 [UWF68277.1]
GH26
  NYO63_11210 [UWF68328.1]
GH102
  NYO63_09835 [UWF66486.1]
GH103
  NYO63_06900 [UWF65966.1]
  NYO63_14960 [UWF67917.1]
  NYO63_00140 [UWF66613.1]
  NYO63_08590 [UWF66268.1]
GH108
  NYO63_04790 [UWF67451.1]
  NYO63_03905 [UWF67294.1]
GH140
  NYO63_10700 [UWF68228.1]
GHnc
  NYO63_14285 [UWF67793.1]
  NYO63_14955 [UWF67916.1]
  NYO63_05780 [UWF65756.1]
GT2
  NYO63_15245 [UWF67972.1]
  NYO63_11195 [UWF68325.1]
  NYO63_10680 [UWF68224.1]
  NYO63_15115 [UWF67947.1]
  NYO63_10665 [UWF68221.1]
  NYO63_04555 [UWF67415.1]
GT4
  NYO63_10690 [UWF68226.1]
  NYO63_07125 [UWF66006.1]
  NYO63_02505 [UWF67554.1]
  NYO63_03585 (fragment) [UWF67233.1]
  NYO63_10640 [UWF68216.1]
  NYO63_04780 [UWF67450.1]
  NYO63_02460 [UWF67553.1]
  NYO63_10630 [UWF68214.1]
  NYO63_10635 [UWF68215.1]
GT19
  NYO63_05530 (LpxB) [UWF65706.1]
GT25
  NYO63_01455 [UWF66857.1]
  NYO63_07585 [UWF66090.1]
GT25+GT121
  NYO63_02870 [UWF67559.1]
GT26
  NYO63_15105 [UWF67945.1]
GT28
  NYO63_06815 (MurG) [UWF65951.1]
GT30
  NYO63_15640 (WaaA) [UWF68036.1]
GT32
  NYO63_05365 [UWF65673.1]
GT51
  NYO63_02710 [UWF67074.1]
  NYO63_08365 (MtgA) [UWF66228.1]
  NYO63_00550 [UWF66687.1]
  NYO63_04475 [UWF67399.1]
GT84+GH189+GH94
  NYO63_00520 (CgS) [UWF66681.1]
GT119
  NYO63_06820 (FtsW) [UWF65952.1]
GTnc
  NYO63_01760 [UWF66913.1]
  NYO63_04775 [UWF67449.1]
CE4
  NYO63_01570 (PuuE) [UWF66879.1]
CE9
  NYO63_13160 (NagA) [UWF68675.1]
CE11
  NYO63_06780 (LpxC) [UWF65944.1]
CBM50
  NYO63_04065 [UWF67324.1]
  NYO63_02000 [UWF66957.1]